Pathway: Other types of O-glycan biosynthesis - Capra hircus (goat)
KEGG pathway chx00514
Organism: Capra hircus (goat) (Eukaryotes > Animals > Mammals > Artiodactyla)
The steps and any description are KEGG's general ones. This genome's genes are matched to them by orthology.
Class: Metabolism > Glycan biosynthesis and metabolism

O-linked glycosylation is the attachment of monosaccharides to the hydroxyl groups of amino acids, mostly serine and threonine, and is found in eukaryotes, archaea and bacteria. O-glycans exhibit diverse types of modifications where the innermost monosaccharide is N-acetylgalactosamine (map00512), mannose in mammals (map00515), and others (this map) including N-acetylglucosamine, fucose, glucose, galactose, mannose in yeast and arabinose in plants.

Reactions
- UDP-alpha-D-galactose + Procollagen 5-hydroxy-L-lysine <=> UDP + 5-(D-Galactosyloxy)-L-lysine-procollagen (R03380, EC 2.4.1.50). Catalysed by collagen beta-1,O-galactosyltransferase: COLGALT1 (102172883), COLGALT2 (102173322); lysyl hydroxylase/galactosyltransferase/glucosyltransferase: PLOD3 (100861039).
- UDP-glucose + 5-(D-Galactosyloxy)-L-lysine-procollagen <=> UDP + 1,2-D-Glucosyl-5-D-(galactosyloxy)-L-lysine-procollagen (R04491, EC 2.4.1.66). Catalysed by lysyl hydroxylase/galactosyltransferase/glucosyltransferase: PLOD3.
- UDP-N-acetyl-D-galactosamine + [Protein]-L-serine <=> UDP + Tn antigen (R05907, EC 2.4.1.41). Catalysed by polypeptide N-acetylgalactosaminyltransferase: GALNTL6 (102170783), GALNT9 (102171904), 102172790, GALNT18 (102173105), GALNT1 (102174078), GALNT17 (102174898), GALNT10 (102175679), GALNT5 (102176081), GALNT16 (102177245), GALNT14 (102177250), GALNT13 (102177384), GALNT8 (102179079), GALNT3 (102179608), GALNTL5 (102181362), GALNT11 (102181651), GALNT15 (102182734), GALNT7 (102185180), GALNT2 (102186274), GALNT6 (102187194), GALNT12 (102187220).
- UDP-D-galactose + Tn antigen <=> UDP + Thomsen-Friedenreich antigen (R05908, EC 2.4.1.122). Catalysed by glycoprotein-N-acetylgalactosamine 3-beta-galactosyltransferase: C1GALT1 (102169248); C1GALT1-specific chaperone 1: 102178896, C1GALT1C1 (102191681), C1GALT1C1L (106502602).
- Dolichyl phosphate D-mannose + [Protein]-L-serine <=> Dolichyl phosphate + G13027 (R07620, EC 2.4.1.109). Catalysed by dolichyl-phosphate-mannose-protein mannosyltransferase: POMT2 (102169594), POMT1 (102176050).
- UDP-D-xylose + G13051 <=> UDP + G03532 (R09290, EC 2.4.2.42). Catalysed by UDP-D-xylose:beta-D-glucoside alpha-1,3-D-xylosyltransferase: GXYLT2 (102169917), GXYLT1 (102183938).
- GDP-L-fucose + [Protein]-L-serine <=> GDP + G13052 (R09295, EC 2.4.1.221). Catalysed by peptide-O-fucosyltransferase: POFUT2 (102174438), POFUT1 (102185013).
- UDP-N-acetyl-D-glucosamine + G13052 <=> UDP + G13053 (R09296, EC 2.4.1.222). Catalysed by fringe: LFNG (102169449), RFNG (102178013), MFNG (102178708).
- CMP-N-acetylneuraminate + G13054 <=> CMP + G05914 (R09297, EC 2.4.3.6). Catalysed by N-acetyllactosaminide alpha-2,3-sialyltransferase (sialyltransferase 6): ST3GAL3 (102168794).
- CMP-N-acetylneuraminate + G13054 <=> CMP + G10982 (R09298, EC 2.4.3.1). Catalysed by beta-galactoside alpha-2,6-sialyltransferase (sialyltransferase 1): ST6GAL1 (100861310); beta-galactoside alpha-2,6-sialyltransferase (sialyltransferase 2): ST6GAL2 (102179776).
- UDP-D-galactose + G13053 <=> UDP + G13054 (R09299, EC 2.4.1.-). Catalysed by beta-1,4-galactosyltransferase 1: B4GALT1 (100860927); beta-1,4-galactosyltransferase 2: B4GALT2 (102191101); beta-1,4-galactosyltransferase 3: B4GALT3 (102191287).
- UDP-N-acetyl-D-glucosamine + [Protein]-L-serine <=> UDP + G12573 (R09304, EC 2.4.1.255). Catalysed by protein O-GlcNAc transferase: OGT (102187305); EGF domain-specific O-GlcNAc transferase: EOGT (102176741).
- UDP-D-glucose + [Protein]-L-serine <=> UDP + G13051 (R09315, EC 2.4.1.376). Catalysed by EGF-domain serine glucosyl/xylosyltransferase: POGLUT1 (102191273).
- UDP-D-glucose + G13052 <=> UDP + G10981 (R09316, EC 2.4.1.-). Catalysed by UDP-glucose:O-linked fucose beta-1,3-glucosyltransferase: B3GLCT (102187411).
- UDP-D-xylose + G03532 <=> UDP + G10913 (R12637, EC 2.4.2.62). Catalysed by xylosyl alpha-1,3-xylosyltransferase: XXYLT1 (102181630).

Other genes on the map
- POFUT3 (102183206): alpha-(1,3)-fucosyltransferase 10 isoform X1 [K09669; EC 2.4.1.221]
- POFUT4 (102185435): peptide-O-fucosyltransferase [K11257; EC 2.4.1.221]
